CTP biosynthesis via salvage pathway in Halogeometricum pallidum JCM 14848

Class: Pyrimidine metabolism. Proteins placed by automatic annotation (unreviewed entries).

Sub-pathway: CTP from cytidine
Step 1 of 3: uridine/cytidine kinase (EC 2.7.1.48). Genes: udk (C474_01172, M0DLA0)
  cytidine + ATP = CMP + ADP + H(+) [RHEA:24674]
  uridine + ATP = UMP + ADP + H(+) [RHEA:16825]
